Organism: Trinickia terrae. Proteins placed by automatic annotation (unreviewed entries).

Sub-pathway: protein N(6)-(lipoyl)lysine from octanoyl-[acyl-carrier-protein]
Step 1 of 2: lipoyl(octanoyl) transferase (EC 2.3.1.181). Genes: lipB (FAZ69_11475, A0A4U1I7Y3)
  octanoyl-[ACP] + L-lysyl-[protein] = N(6)-octanoyl-L-lysyl-[protein] + holo-[ACP] + H(+) [RHEA:17665]
Step 2 of 2: lipoyl synthase (EC 2.8.1.8). Genes: lipA (FAZ69_11480, A0A4U1I7Y1)
  [[Fe-S] cluster scaffold protein carrying a second [4Fe-4S](2+) cluster] + N(6)-octanoyl-L-lysyl-[protein] + 2 oxidized [2Fe-2S]-[ferredoxin] + 2 S-adenosyl-L-methionine + 4 H(+) = [[Fe-S] cluster scaffold protein] + N(6)-[(R)-dihydrolipoyl]-L-lysyl-[protein] + 4 Fe(3+) + 2 hydrogen sulfide + 2 5'-deoxyadenosine + 2 L-methionine + 2 reduced [2Fe-2S]-[ferredoxin] [RHEA:16585]

Pathway: protein lipoylation via endogenous pathway (protein modification) in Trinickia terrae.
